Lipid metabolism > fatty acid biosynthesis > fatty acid desaturation > electron supply > cytochrome electron shuttle hemoprotein (Cyt-b5)
Cenchrus purpureus, MapMan bin assignment (PLAZA 5.0)

Identifier: 5.1.7.1.2
Parent bin: Lipid metabolism > fatty acid biosynthesis > fatty acid desaturation > electron supply

Genes assigned to this bin (15):
- GWHGAORA003290
- GWHGAORA004684
- GWHGAORA004685
- GWHGAORA004776
- GWHGAORA008901
- GWHGAORA018629
- GWHGAORA019664
- GWHGAORA024666
- GWHGAORA030011
- GWHGAORA039690
- GWHGAORA039962
- GWHGAORA046391
- GWHGAORA050890
- GWHGAORA051997
- GWHGAORA060024
